Organism: Alistipes indistinctus YIT 12060. Proteins placed by automatic annotation (unreviewed entries).

Sub-pathway: FAD from FMN
Step 1 of 1: FAD synthase (EC 2.7.7.2); riboflavin kinase (EC 2.7.1.26). Genes: HMPREF9450_02271 (G5H9I5)
  FMN + ATP + H(+) = FAD + diphosphate [RHEA:17237]
  riboflavin + ATP = FMN + ADP + H(+) [RHEA:14357]

Pathway: FAD biosynthesis (cofactor biosynthesis) in Alistipes indistinctus YIT 12060.
